Organism: Cucumis sativus
Source: MapMan bin assignment (MapMan store resource 536)

Genes assigned to this bin (1):
- csav3_3g019720

MapMan bin: Photosynthesis > photophosphorylation > photosystem II > photosynthetic acclimation > regulatory phosphorylation > phosphatase (PPH1/TAP38)
Identifier: 1.1.1.5.1.3
Parent bin: Photosynthesis > photophosphorylation > photosystem II > photosynthetic acclimation > regulatory phosphorylation
